Glycine, serine and threonine metabolism - Acinetobacter piscicola
KEGG pathway apis00260
Organism: Acinetobacter piscicola (Prokaryotes > Bacteria > other Gammaproteobacteria > Acinetobacter)
Projected from a reference pathway through KEGG orthologs, so not all of it need apply to this organism.
Only part of this genome's gene assignments is listed here.
Class: Metabolism > Amino acid metabolism

## Threonine biosynthesis, aspartate => homoserine => threonine (module M00018, partly present)
1) L-Aspartate => 4-Phospho-L-aspartate. Reaction R00480.
2) 4-Phospho-L-aspartate => L-Aspartate 4-semialdehyde. L-Aspartate 4-semialdehyde + Orthophosphate + NADP+ <=> 4-Phospho-L-aspartate + NADPH + H+ (R02291, EC 1.2.1.11). Catalysed by aspartate-semialdehyde dehydrogenase: asd (ACDW34_15530).
3) L-Aspartate 4-semialdehyde <=> L-Homoserine. Reaction R01773 or R01775.
4) L-Homoserine => O-Phospho-L-homoserine. ATP + L-Homoserine <=> ADP + O-Phospho-L-homoserine (R01771, EC 2.7.1.39). Catalysed by phosphoserine / homoserine phosphotransferase: thrH (ACDW34_12940).
5) O-Phospho-L-homoserine => L-Threonine. O-Phospho-L-homoserine + H2O <=> L-Threonine + Orthophosphate (R01466, EC 4.2.3.1). Catalysed by threonine synthase: thrC (ACDW34_01835).

## Serine biosynthesis, glycerate-3P => serine (module M00020, partly present)
1) 3-Phospho-D-glycerate <=> 3-Phosphonooxypyruvate. Reaction R01513.
2) 3-Phosphonooxypyruvate <=> O-Phospho-L-serine. O-Phospho-L-serine + 2-Oxoglutarate <=> 3-Phosphonooxypyruvate + L-Glutamate (R04173, EC 2.6.1.52). Catalysed by phosphoserine aminotransferase: serC (ACDW34_12115).
3) O-Phospho-L-serine => L-Serine. O-Phospho-L-serine + H2O <=> L-Serine + Orthophosphate (R00582, EC 3.1.3.3). Catalysed by phosphoserine phosphatase: serB (ACDW34_00810); phosphoserine / homoserine phosphotransferase: thrH.

## Further reactions
  Glycine <=> L-Serine. 5,10-Methylenetetrahydrofolate + Glycine + H2O <=> Tetrahydrofolate + L-Serine (R00945, EC 2.1.2.1). Catalysed by glycine hydroxymethyltransferase: glyA (ACDW34_05055).
  L-Serine => Pyruvate. L-Serine <=> Pyruvate + Ammonia (R00220, EC 4.3.1.19). Catalysed by threonine dehydratase: ilvA (ACDW34_10795).
  L-Threonine => 2-Oxobutanoate. L-Threonine <=> 2-Oxobutanoate + Ammonia (R00996, EC 4.3.1.19). Catalysed by threonine dehydratase: ilvA.
  L-Serine => L-Tryptophan. L-Serine + Indoleglycerol phosphate <=> L-Tryptophan + D-Glyceraldehyde 3-phosphate + H2O (R02722, EC 4.2.1.20). Catalysed by tryptophan synthase alpha chain: trpA (ACDW34_10990), trpA (ACDW34_14270).
  D-Glycerate <=> Hydroxypyruvate. D-Glycerate + NAD+ <=> Hydroxypyruvate + NADH + H+ (R01388, EC 1.1.1.81). Catalysed by glyoxylate/hydroxypyruvate/2-ketogluconate reductase: ACDW34_06385.
  D-Glycerate <=> Hydroxypyruvate. D-Glycerate + NADP+ <=> Hydroxypyruvate + NADPH + H+ (R01392, EC 1.1.1.79, 1.1.1.81). Catalysed by glyoxylate/hydroxypyruvate/2-ketogluconate reductase: ACDW34_06385.
  2-Phospho-D-glycerate <=> 3-Phospho-D-glycerate (R01518, EC 5.4.2.12). Catalysed by 2,3-bisphosphoglycerate-independent phosphoglycerate mutase: gpmI (ACDW34_01805).

## Other genes on the map
  gcvH (ACDW34_09565): glycine cleavage system H protein [K02437]
